Fatty Acid Metabolism in Vibrio mangrovi CECT 7927
Subsystem of EMBL GEMs Vibrio mangrovi CECT 7927, a genome-scale metabolic model of Vibrio mangrovi CECT 7927. It holds 7 reactions and 4 genes.
The model file names no subsystems; reactions are grouped by the subsystem or pathway that their identifiers have in BiGG, VMH, KEGG or MetaCyc, so a group may be only a fragment of its pathway.

1. Fatty acid oxidation (tetradecanoate)
   ATP + 7 CoA + 6 FAD + 6 H2O + 6 NAD+ + Tetradecanoate (n-C14:0) => 7 Acetyl-CoA + AMP + 6 FADH2 + 6 H+ + 6 NADH + Diphosphate  (cytosol)
   Genes: WP_087479609.1 and WP_087480421.1 and WP_087482681.1 and WP_087482682.1

2. PLCD
   H2O + Phosphatidyl 1D myo inositol => 1,2-Diacyl-sn-glycerol (dihexadecanoyl, n-C16:0) + H+ + 1D-myo-Inositol 1-phosphate  (cytosol)

3. PLIPA1E160, EC 3.1.1.32
   H2O + Phosphatidylethanolamine (dihexadecanoyl, n-C16:0) => 2-Acyl-sn-glycero-3-phosphoethanolamine (n-C16:0) + H+ + Hexadecanoate (n-C16:0)  (cytosol)

4. Fatty acid oxidation (n-C16:0)
   ATP + 8 CoA + 7 FAD + 7 H2O + Hexadecanoate (n-C16:0) + 7 NAD+ => 8 Acetyl-CoA + AMP + 7 FADH2 + 7 H+ + 7 NADH + Diphosphate  (cytosol)
   Genes: WP_087479609.1 and WP_087480421.1 and WP_087482681.1 and WP_087482682.1

5. PLIPA1E180, EC 3.1.1.32
   H2O + Phosphatidylethanolamine (dioctadecanoyl, n-C18:0) => 2-Acyl-sn-glycero-3-phosphoethanolamine (n-C18:0) + H+ + Octadecanoate (n-C18:0)  (cytosol)

6. Fatty acid oxidation (octadecanoate)
   ATP + 9 CoA + 8 FAD + 8 H2O + 8 NAD+ + Octadecanoate (n-C18:0) => 9 Acetyl-CoA + AMP + 8 FADH2 + 8 H+ + 8 NADH + Diphosphate  (cytosol)
   Genes: WP_087479609.1 and WP_087480421.1 and WP_087482681.1 and WP_087482682.1

7. FAS200
   3 H+ + Malonyl-CoA + 2 NADPH + Octadecanoate (n-C18:0) => CO2 + CoA + H2O + 2 NADP+ + Arachidic acid  (cytosol)

Genes: WP_087479609.1, WP_087480421.1, WP_087482681.1, WP_087482682.1